Organism: Gallus gallus

Receptors in cell-cell communication lists:
1. EGFR (Epidermal growth factor receptor (Fragment)): listed by ConnectomeDB2025; inferred from the human pair; PMID 19804359

Ligand: EFEMP1